EMBL GEMs Sulfurihydrogenibium yellowstonense SS 5: Glycerophospholipid metabolism
Organism: Sulfurihydrogenibium yellowstonense SS 5
102 reactions and 10 genes.
The model file names no subsystems; reactions are grouped by the subsystem or pathway that their identifiers have in BiGG, VMH, KEGG or MetaCyc, so a group may be only a fragment of its pathway.

1. Acyl-(acyl carrier protein):phosphate acyltransferase (C12:0) (ACPPAT120)
   Dodecanoyl-ACP (n-C12:0ACP) + H+ + Phosphate -> Acyl carrier protein + Dodecanoly-phosphate (n-C12:0)  (cytosol)
   Genes: WP_043989077.1

2. Acyl-phosphate:glycerol-3-phosphate acyltransferase (C12:0) (APG3PAT120)
   Dodecanoly-phosphate (n-C12:0) + Glycerol 3-phosphate -> 1-dodecanoyl-sn-glycerol 3-phosphate + H+ + Phosphate  (cytosol)
   Genes: WP_007545581.1

3. 1-tetradecanoyl-sn-glycerol 3-phosphate O-acyltransferase (n-C12:0) (AGPAT120), EC 2.3.1.51
   1-dodecanoyl-sn-glycerol 3-phosphate + Dodecanoyl-ACP (n-C12:0ACP) -> Acyl carrier protein + 1,2-didodecanoyl-sn-glycerol 3-phosphate  (cytosol)
   Genes: WP_007546277.1

4. CDP-diacylglycerol synthetase (n-C12:0) (DASYN120), EC 2.7.7.41
   CTP + H+ + 1,2-didodecanoyl-sn-glycerol 3-phosphate -> CDP-1,2-didodecanoylglycerol + Diphosphate  (cytosol)
   Genes: WP_007546459.1

5. Phosphatidylglycerol synthase (n-C12:0) (PGSA120), EC 2.7.8.5
   CDP-1,2-didodecanoylglycerol + Glycerol 3-phosphate -> CMP + H+ + Phosphatidylglycerophosphate (didodecanoyl, n-C12:0)  (cytosol)
   Genes: WP_007545394.1 or WP_007545580.1

6. Phosphatidylglycerol phosphate phosphatase (n-C14:0) (PGPP120), EC 3.1.3.27
   H2O + Phosphatidylglycerophosphate (didodecanoyl, n-C12:0) -> Phosphatidylglycerol (didodecanoyl, n-C12:0) + Phosphate  (cytosol)
   Genes: WP_007545895.1

7. Acyl-(acyl carrier protein):phosphate acyltransferase (C14:0) (ACPPAT140)
   H+ + Myristoyl-ACP (n-C14:0ACP) + Phosphate -> Acyl carrier protein + Tetradecanoyl-phosphate (n-C14:0)  (cytosol)
   Genes: WP_043989077.1

8. Acyl-phosphate:glycerol-3-phosphate acyltransferase (C14:0) (APG3PAT140)
   Glycerol 3-phosphate + Tetradecanoyl-phosphate (n-C14:0) -> 1-tetradecanoyl-sn-glycerol 3-phosphate + H+ + Phosphate  (cytosol)
   Genes: WP_007545581.1

9. 1-tetradecanoyl-sn-glycerol 3-phosphate O-acyltransferase (n-C14:0) (AGPAT140), EC 2.3.1.51
   1-tetradecanoyl-sn-glycerol 3-phosphate + Myristoyl-ACP (n-C14:0ACP) -> Acyl carrier protein + 1,2-ditetradecanoyl-sn-glycerol 3-phosphate  (cytosol)

10. CDP-diacylglycerol synthetase (n-C14:0) (DASYN140), EC 2.7.7.41
   CTP + H+ + 1,2-ditetradecanoyl-sn-glycerol 3-phosphate -> CDP-1,2-ditetradecanoylglycerol + Diphosphate  (cytosol)
   Genes: WP_007546459.1

11. Phosphatidylglycerol synthase (n-C14:0) (PGSA140)
   CDP-1,2-ditetradecanoylglycerol + Glycerol 3-phosphate -> CMP + H+ + Phosphatidylglycerophosphate (ditetradecanoyl, n-C14:0)  (cytosol)
   Genes: WP_007545394.1 or WP_007545580.1

12. Phosphatidylglycerol phosphate phosphatase (n-C14:0) (PGPP140)
   H2O + Phosphatidylglycerophosphate (ditetradecanoyl, n-C14:0) -> Phosphatidylglycerol (ditetradecanoyl, n-C14:0) + Phosphate  (cytosol)
   Genes: WP_007545895.1

13. Acyl-(acyl carrier protein):phosphate acyltransferase (C14:1) (ACPPAT141)
   H+ + Phosphate + Cis-tetradec-7-enoyl-[acyl-carrier protein] (n-C14:1) -> Acyl carrier protein + Tetradecanoyl-phosphate (n-C14:1)  (cytosol)
   Genes: WP_043989077.1

14. Acyl-phosphate:glycerol-3-phosphate acyltransferase (C14:1) (APG3PAT141)
   Glycerol 3-phosphate + Tetradecanoyl-phosphate (n-C14:1) -> 1-tetradec-7-enoyl-sn-glycerol 3-phosphate + H+ + Phosphate  (cytosol)
   Genes: WP_007545581.1

15. 1-tetradec-7-enoyl-sn-glycerol 3-phosphate O-acyltransferase (n-C14:1) (AGPAT141), EC 2.3.1.51
   1-tetradec-7-enoyl-sn-glycerol 3-phosphate + Cis-tetradec-7-enoyl-[acyl-carrier protein] (n-C14:1) -> Acyl carrier protein + 1,2-ditetradec-7-enoyl-sn-glycerol 3-phosphate  (cytosol)

16. CDP-diacylglycerol synthetase (n-C14:1) (DASYN141), EC 2.7.7.41
   CTP + H+ + 1,2-ditetradec-7-enoyl-sn-glycerol 3-phosphate -> CDP-1,2-ditetradec-7-enoylglycerol + Diphosphate  (cytosol)

17. Phosphatidylglycerol synthase (n-C14:1) (PGSA141)
   CDP-1,2-ditetradec-7-enoylglycerol + Glycerol 3-phosphate -> CMP + H+ + Phosphatidylglycerophosphate (ditetradec-7-enoyl, n-C14:1)  (cytosol)
   Genes: WP_007545394.1

18. Phosphatidylglycerol phosphate phosphatase (n-C14:1) (PGPP141)
   H2O + Phosphatidylglycerophosphate (ditetradec-7-enoyl, n-C14:1) -> Phosphatidylglycerol (ditetradec-7-enoyl, n-C14:1) + Phosphate  (cytosol)
   Genes: WP_007545895.1

19. Acyl-(acyl carrier protein):phosphate acyltransferase (C16:0) (ACPPAT160)
   H+ + Palmitoyl-ACP (n-C16:0ACP) + Phosphate -> Acyl carrier protein + Hexadecanoyl-phosphate (n-C16:0)  (cytosol)
   Genes: WP_043989077.1

20. Acyl-phosphate:glycerol-3-phosphate acyltransferase (C16:0) (APG3PAT160)
   Glycerol 3-phosphate + Hexadecanoyl-phosphate (n-C16:0) -> 1-hexadecanoyl-sn-glycerol 3-phosphate + H+ + Phosphate  (cytosol)
   Genes: WP_007545581.1

21. 1-hexadecanoyl-sn-glycerol 3-phosphate O-acyltransferase (n-C16:0) (AGPAT160), EC 2.3.1.51
   1-hexadecanoyl-sn-glycerol 3-phosphate + Palmitoyl-ACP (n-C16:0ACP) -> Acyl carrier protein + 1,2-dihexadecanoyl-sn-glycerol 3-phosphate  (cytosol)
   Genes: WP_007546277.1 or WP_007547720.1

22. CDP-diacylglycerol synthetase (n-C16:0) (DASYN160), EC 2.7.7.41
   CTP + H+ + 1,2-dihexadecanoyl-sn-glycerol 3-phosphate -> CDP-1,2-dihexadecanoylglycerol + Diphosphate  (cytosol)
   Genes: WP_007546459.1

23. Phosphatidylglycerol synthase (n-C16:0) (PGSA160), EC 2.7.8.5
   CDP-1,2-dihexadecanoylglycerol + Glycerol 3-phosphate -> CMP + H+ + Phosphatidylglycerophosphate (dihexadecanoyl, n-C16:0)  (cytosol)
   Genes: WP_007545394.1 or WP_007545580.1

24. Phosphatidylglycerol phosphate phosphatase (n-C16:0) (PGPP160), EC 3.1.3.27
   H2O + Phosphatidylglycerophosphate (dihexadecanoyl, n-C16:0) -> Phosphatidylglycerol (dihexadecanoyl, n-C16:0) + Phosphate  (cytosol)
   Genes: WP_007545895.1

25. Acyl-(acyl carrier protein):phosphate acyltransferase (C16:1) (ACPPAT161)
   H+ + Cis-hexadec-9-enoyl-[acyl-carrier protein] (n-C16:1) + Phosphate -> Acyl carrier protein + Hexadecanoyl-phosphate (n-C16:1)  (cytosol)
   Genes: WP_043989077.1

26. Acyl-phosphate:glycerol-3-phosphate acyltransferase (C16:1) (APG3PAT161)
   Glycerol 3-phosphate + Hexadecanoyl-phosphate (n-C16:1) -> 1-hexadec-9-enoyl-sn-glycerol 3-phosphate + H+ + Phosphate  (cytosol)
   Genes: WP_007545581.1

27. 1-hexadec-7-enoyl-sn-glycerol 3-phosphate O-acyltransferase (n-C16:1) (AGPAT161), EC 2.3.1.51
   1-hexadec-9-enoyl-sn-glycerol 3-phosphate + Cis-hexadec-9-enoyl-[acyl-carrier protein] (n-C16:1) -> Acyl carrier protein + 1,2-dihexadec-9-enoyl-sn-glycerol 3-phosphate  (cytosol)
   Genes: WP_007546277.1 or WP_007547720.1

28. CDP-diacylglycerol synthetase (n-C16:1) (DASYN161), EC 2.7.7.41
   CTP + H+ + 1,2-dihexadec-9-enoyl-sn-glycerol 3-phosphate -> CDP-1,2-dihexadec-9-enoylglycerol + Diphosphate  (cytosol)
   Genes: WP_007546459.1

29. Phosphatidylglycerol synthase (n-C16:1) (PGSA161), EC 2.7.8.5
   CDP-1,2-dihexadec-9-enoylglycerol + Glycerol 3-phosphate -> CMP + H+ + Phosphatidylglycerophosphate (dihexadec-9-enoyl, n-C16:1)  (cytosol)
   Genes: WP_007545394.1 or WP_007545580.1

30. Phosphatidylglycerol phosphate phosphatase (n-C16:1) (PGPP161), EC 3.1.3.27
   H2O + Phosphatidylglycerophosphate (dihexadec-9-enoyl, n-C16:1) -> Phosphatidylglycerol (dihexadec-9-enoyl, n-C16:1) + Phosphate  (cytosol)
   Genes: WP_007545895.1

31. Acyl-(acyl carrier protein):phosphate acyltransferase (C18:0) (ACPPAT180)
   H+ + Octadecanoyl-ACP (n-C18:0ACP) + Phosphate -> Acyl carrier protein + Octadecanoyl-phosphate (n-C18:0)  (cytosol)
   Genes: WP_043989077.1

32. Acyl-phosphate:glycerol-3-phosphate acyltransferase (C18:0) (APG3PAT180)
   Glycerol 3-phosphate + Octadecanoyl-phosphate (n-C18:0) -> 1-octadecanoyl-sn-glycerol 3-phosphate + H+ + Phosphate  (cytosol)
   Genes: WP_007545581.1

33. 1-octadecanoyl-sn-glycerol 3-phosphate O-acyltransferase (n-C18:0) (AGPAT180), EC 2.3.1.51
   1-octadecanoyl-sn-glycerol 3-phosphate + Octadecanoyl-ACP (n-C18:0ACP) -> Acyl carrier protein + 1,2-dioctadecanoyl-sn-glycerol 3-phosphate  (cytosol)
   Genes: WP_007546277.1 or WP_007547720.1

34. CDP-diacylglycerol synthetase (n-C18:0) (DASYN180), EC 2.7.7.41
   CTP + H+ + 1,2-dioctadecanoyl-sn-glycerol 3-phosphate -> CDP-1,2-dioctadecanoylglycerol + Diphosphate  (cytosol)
   Genes: WP_007546459.1

35. Phosphatidylglycerol synthase (n-C18:0) (PGSA180), EC 2.7.8.5
   CDP-1,2-dioctadecanoylglycerol + Glycerol 3-phosphate -> CMP + H+ + Phosphatidylglycerophosphate (dioctadecanoyl, n-C18:0)  (cytosol)
   Genes: WP_007545394.1 or WP_007545580.1

36. Phosphatidylglycerol phosphate phosphatase (n-C18:0) (PGPP180), EC 3.1.3.27
   H2O + Phosphatidylglycerophosphate (dioctadecanoyl, n-C18:0) -> Phosphatidylglycerol (dioctadecanoyl, n-C18:0) + Phosphate  (cytosol)
   Genes: WP_007545895.1

37. Acyl-(acyl carrier protein):phosphate acyltransferase (C18:1) (ACPPAT181)
   H+ + Cis-octadec-11-enoyl-[acyl-carrier protein] (n-C18:1) + Phosphate -> Acyl carrier protein + Octadecanoyl-phosphate (n-C18:1)  (cytosol)
   Genes: WP_043989077.1

38. Acyl-phosphate:glycerol-3-phosphate acyltransferase (C18:1) (APG3PAT181)
   Glycerol 3-phosphate + Octadecanoyl-phosphate (n-C18:1) -> 1-octadec-11-enoyl-sn-glycerol 3-phosphate + H+ + Phosphate  (cytosol)
   Genes: WP_007545581.1

39. 1-octadec-7-enoyl-sn-glycerol 3-phosphate O-acyltransferase (n-C18:1) (AGPAT181), EC 2.3.1.51
   1-octadec-11-enoyl-sn-glycerol 3-phosphate + Cis-octadec-11-enoyl-[acyl-carrier protein] (n-C18:1) -> Acyl carrier protein + 1,2-dioctadec-11-enoyl-sn-glycerol 3-phosphate  (cytosol)
   Genes: WP_007546277.1 or WP_007547720.1

40. CDP-diacylglycerol synthetase (n-C18:1) (DASYN181), EC 2.7.7.41
   CTP + H+ + 1,2-dioctadec-11-enoyl-sn-glycerol 3-phosphate -> CDP-1,2-dioctadec-11-enoylglycerol + Diphosphate  (cytosol)
   Genes: WP_007546459.1

41. Phosphatidylglycerol synthase (n-C18:1) (PGSA181), EC 2.7.8.5
   CDP-1,2-dioctadec-11-enoylglycerol + Glycerol 3-phosphate -> CMP + H+ + Phosphatidylglycerophosphate (dioctadec-11-enoyl, n-C18:1)  (cytosol)
   Genes: WP_007545394.1 or WP_007545580.1

42. Phosphatidylglycerol phosphate phosphatase (n-C18:1) (PGPP181), EC 3.1.3.27
   H2O + Phosphatidylglycerophosphate (dioctadec-11-enoyl, n-C18:1) -> Phosphatidylglycerol (dioctadec-11-enoyl, n-C18:1) + Phosphate  (cytosol)
   Genes: WP_007545895.1

43. Diacylglycerol kinase (n-C18:1) (DAGK181)
   1,2-Diacyl-sn-glycerol (dioctadec-11-enoyl, n-C18:1) + ATP -> ADP + H+ + 1,2-dioctadec-11-enoyl-sn-glycerol 3-phosphate  (cytosol)

44. Lysophospholipase L2 (2-acylglycerophosphotidate, n-C16:1) (LPLIPAL2A161)
   2-hexadec-9-enoyl-sn-glycerol 3-phosphate + H2O -> Glycerol 3-phosphate + 2 H+ + Hexadecenoate (n-C16:1)  (cytosol)

45. Glycerol-3-phosphate acyltransferase (C12:0) (G3PAT120), EC 2.3.1.15
   Dodecanoyl-ACP (n-C12:0ACP) + Glycerol 3-phosphate -> 1-dodecanoyl-sn-glycerol 3-phosphate + Acyl carrier protein  (cytosol)
   Genes: WP_043989077.1

46. Glycerol-3-phosphate acyltransferase (C14:0) (G3PAT140), EC 2.3.1.15
   Glycerol 3-phosphate + Myristoyl-ACP (n-C14:0ACP) -> 1-tetradecanoyl-sn-glycerol 3-phosphate + Acyl carrier protein  (cytosol)
   Genes: WP_043989077.1

47. Glycerol-3-phosphate acyltransferase (C16:0) (G3PAT160), EC 2.3.1.15
   Glycerol 3-phosphate + Palmitoyl-ACP (n-C16:0ACP) -> 1-hexadecanoyl-sn-glycerol 3-phosphate + Acyl carrier protein  (cytosol)
   Genes: WP_043989077.1

48. Glycerol-3-phosphate acyltransferase (C16:1) (G3PAT161), EC 2.3.1.15
   Glycerol 3-phosphate + Cis-hexadec-9-enoyl-[acyl-carrier protein] (n-C16:1) -> 1-hexadec-9-enoyl-sn-glycerol 3-phosphate + Acyl carrier protein  (cytosol)
   Genes: WP_043989077.1

49. Glycerol-3-phosphate acyltransferase (C18:0) (G3PAT180), EC 2.3.1.15
   Glycerol 3-phosphate + Octadecanoyl-ACP (n-C18:0ACP) -> 1-octadecanoyl-sn-glycerol 3-phosphate + Acyl carrier protein  (cytosol)
   Genes: WP_043989077.1

50. Glycerol-3-phosphate acyltransferase (C18:1) (G3PAT181), EC 2.3.1.15
   Glycerol 3-phosphate + Cis-octadec-11-enoyl-[acyl-carrier protein] (n-C18:1) -> 1-octadec-11-enoyl-sn-glycerol 3-phosphate + Acyl carrier protein  (cytosol)
   Genes: WP_043989077.1

51. Glycerol-3-phosphate dehydrogenase (NAD) (G3PD1), EC 1.1.1.94
   Glycerol 3-phosphate + NAD+ <-> Dihydroxyacetone phosphate + H+ + NADH  (cytosol)
   Genes: WP_007545631.1

52. Glycerol-3-phosphate dehydrogenase (NADP) (G3PD2_1), EC 1.1.1.94
   Dihydroxyacetone phosphate + H+ + NADPH -> Glycerol 3-phosphate + NADP+  (cytosol)
   Genes: WP_007545631.1

53. 2-acyl-glycerophospho-ethanolamine acyltransferase (n-C16:1) (2AGPEAT161)
   2-Acyl-sn-glycero-3-phosphoethanolamine (n-C16:1) + ATP + Hexadecenoate (n-C16:1) -> AMP + Phosphatidylethanolamine (dihexadec-9enoyl, n-C16:1) + Diphosphate  (cytosol)
   Genes: WP_007545943.1

54. 2-acyl-glycerophospho-glycerol acyltransferase (n-C16:1) (2AGPGAT161)
   2-Acyl-sn-glycero-3-phosphoglycerol (n-C16:1) + ATP + Hexadecenoate (n-C16:1) -> AMP + Phosphatidylglycerol (dihexadec-9-enoyl, n-C16:1) + Diphosphate  (cytosol)
   Genes: WP_007545943.1

55. Lysophospholipase L2 (2-acylglycerophosphoglycerol, n-C12:0) (LPLIPAL2G120)
   2-Acyl-sn-glycero-3-phosphoglycerol (n-C12:0) + H2O -> Dodecanoate (n-C12:0) + Glycerophosphoglycerol + H+  (cytosol)

56. 2-acyl-glycerophospho-ethanolamine acyltransferase (n-C12:0) (2AGPEAT120)
   2-Acyl-sn-glycero-3-phosphoethanolamine (n-C12:0) + ATP + Dodecanoate (n-C12:0) -> AMP + Phosphatidylethanolamine (didodecanoyl, n-C12:0) + Diphosphate  (cytosol)
   Genes: WP_007545943.1

57. 2-acyl-glycerophospho-glycerol acyltransferase (n-C12:0) (2AGPGAT120)
   2-Acyl-sn-glycero-3-phosphoglycerol (n-C12:0) + ATP + Dodecanoate (n-C12:0) -> AMP + Phosphatidylglycerol (didodecanoyl, n-C12:0) + Diphosphate  (cytosol)
   Genes: WP_007545943.1

58. Glycerophosphodiester phosphodiesterase (Glycerophosphoglycerol) (GPDDA4), EC 3.1.4.46
   Glycerophosphoglycerol + H2O -> Glycerol + Glycerol 3-phosphate + H+  (cytosol)

59. Lysophospholipase L2 (2-acylglycerophosphoglycerol, n-C14:0) (LPLIPAL2G140)
   2-Acyl-sn-glycero-3-phosphoglycerol (n-C14:0) + H2O -> Glycerophosphoglycerol + H+ + Tetradecanoate (n-C14:0)  (cytosol)

60. 2-acyl-glycerophospho-ethanolamine acyltransferase (n-C14:0) (2AGPEAT140)
   2-Acyl-sn-glycero-3-phosphoethanolamine (n-C14:0) + ATP + Tetradecanoate (n-C14:0) -> AMP + Phosphatidylethanolamine (ditetradecanoyl, n-C14:0) + Diphosphate  (cytosol)
   Genes: WP_007545943.1

61. 2-acyl-glycerophospho-glycerol acyltransferase (n-C14:0) (2AGPGAT140)
   2-Acyl-sn-glycero-3-phosphoglycerol (n-C14:0) + ATP + Tetradecanoate (n-C14:0) -> AMP + Phosphatidylglycerol (ditetradecanoyl, n-C14:0) + Diphosphate  (cytosol)
   Genes: WP_007545943.1

62. Lysophospholipase L2 (2-acylglycerophosphoglycerol, n-C14:1) (LPLIPAL2G141)
   2-Acyl-sn-glycero-3-phosphoglycerol (n-C14:1) + H2O -> Glycerophosphoglycerol + H+ + Tetradecenoate (n-C14:1)  (cytosol)

63. 2-acyl-glycerophospho-ethanolamine acyltransferase (n-C14:1) (2AGPEAT141)
   2-Acyl-sn-glycero-3-phosphoethanolamine (n-C14:1) + ATP + Tetradecenoate (n-C14:1) -> AMP + Phosphatidylethanolamine (ditetradec-7-enoyl, n-C14:1) + Diphosphate  (cytosol)
   Genes: WP_007545943.1

64. 2-acyl-glycerophospho-glycerol acyltransferase (n-C14:1) (2AGPGAT141)
   2-Acyl-sn-glycero-3-phosphoglycerol (n-C14:1) + ATP + Tetradecenoate (n-C14:1) -> AMP + Phosphatidylglycerol (ditetradec-7-enoyl, n-C14:1) + Diphosphate  (cytosol)
   Genes: WP_007545943.1

65. Lysophospholipase L2 (2-acylglycerophosphoglycerol, n-C16:0) (LPLIPAL2G160)
   2-Acyl-sn-glycero-3-phosphoglycerol (n-C16:0) + H2O -> Glycerophosphoglycerol + H+ + Hexadecanoate (n-C16:0)  (cytosol)

66. 2-acyl-glycerophospho-ethanolamine acyltransferase (n-C16:0) (2AGPEAT160), EC 2.3.1.40
   2-Acyl-sn-glycero-3-phosphoethanolamine (n-C16:0) + ATP + Hexadecanoate (n-C16:0) -> AMP + Phosphatidylethanolamine (dihexadecanoyl, n-C16:0) + Diphosphate  (cytosol)
   Genes: WP_007545943.1

67. 2-acyl-glycerophospho-glycerol acyltransferase (n-C16:0) (2AGPGAT160)
   2-Acyl-sn-glycero-3-phosphoglycerol (n-C16:0) + ATP + Hexadecanoate (n-C16:0) -> AMP + Phosphatidylglycerol (dihexadecanoyl, n-C16:0) + Diphosphate  (cytosol)
   Genes: WP_007545943.1

68. Lysophospholipase L2 (2-acylglycerophosphoglycerol, n-C18:0) (LPLIPAL2G180)
   2-Acyl-sn-glycero-3-phosphoglycerol (n-C18:0) + H2O -> Glycerophosphoglycerol + H+ + Octadecanoate (n-C18:0)  (cytosol)

69. 2-acyl-glycerophospho-ethanolamine acyltransferase (n-C18:0) (2AGPEAT180), EC 2.3.1.40
   2-Acyl-sn-glycero-3-phosphoethanolamine (n-C18:0) + ATP + Octadecanoate (n-C18:0) -> AMP + Phosphatidylethanolamine (dioctadecanoyl, n-C18:0) + Diphosphate  (cytosol)
   Genes: WP_007545943.1

70. 2-acyl-glycerophospho-glycerol acyltransferase (n-C18:0) (2AGPGAT180)
   2-Acyl-sn-glycero-3-phosphoglycerol (n-C18:0) + ATP + Octadecanoate (n-C18:0) -> AMP + Phosphatidylglycerol (dioctadecanoyl, n-C18:0) + Diphosphate  (cytosol)
   Genes: WP_007545943.1

71. Lysophospholipase L2 (2-acylglycerophosphoglycerol, n-C18:1) (LPLIPAL2G181)
   2-Acyl-sn-glycero-3-phosphoglycerol (n-C18:1) + H2O -> Glycerophosphoglycerol + H+ + Octadecenoate (n-C18:1)  (cytosol)

72. 2-acyl-glycerophospho-ethanolamine acyltransferase (n-C18:1) (2AGPEAT181)
   2-Acyl-sn-glycero-3-phosphoethanolamine (n-C18:1) + ATP + Octadecenoate (n-C18:1) -> AMP + Phosphatidylethanolamine (dioctadec-11-enoyl, n-C18:1) + Diphosphate  (cytosol)
   Genes: WP_007545943.1

73. 2-acyl-glycerophospho-glycerol acyltransferase (n-C18:1) (2AGPGAT181)
   2-Acyl-sn-glycero-3-phosphoglycerol (n-C18:1) + ATP + Octadecenoate (n-C18:1) -> AMP + Phosphatidylglycerol (dioctadec-11-enoyl, n-C18:1) + Diphosphate  (cytosol)
   Genes: WP_007545943.1

74. Phosphatidate phosphatase (periplasmic, n-C18:1) (PAPA181pp)
   H2O + 1,2-dioctadec-11-enoyl-sn-glycerol 3-phosphate -> 1,2-Diacyl-sn-glycerol (dioctadec-11-enoyl, n-C18:1) + Phosphate  (periplasm)

75. Phosphatidylglycerol phosphate phosphatase (periplasm, n-C14:0) (PGPP120pp), EC 3.1.3.27
   H2O + Phosphatidylglycerophosphate (didodecanoyl, n-C12:0) -> Phosphatidylglycerol (didodecanoyl, n-C12:0) + Phosphate  (periplasm)
   Genes: WP_007545895.1

76. Phospholipase A1 (phosphatidylglycerol, n-C12:0) (periplasm) (PLIPA1G120pp)
   H2O + Phosphatidylglycerol (didodecanoyl, n-C12:0) -> 2-Acyl-sn-glycero-3-phosphoglycerol (n-C12:0) + Dodecanoate (n-C12:0) + H+  (periplasm)

77. Phosphatidylglycerol phosphate phosphatase (periplasm, n-C14:0) (PGPP140pp)
   H2O + Phosphatidylglycerophosphate (ditetradecanoyl, n-C14:0) -> Phosphatidylglycerol (ditetradecanoyl, n-C14:0) + Phosphate  (periplasm)
   Genes: WP_007545895.1

78. Phospholipase A1 (phosphatidylglycerol, n-C14:0) (periplasm) (PLIPA1G140pp)
   H2O + Phosphatidylglycerol (ditetradecanoyl, n-C14:0) -> 2-Acyl-sn-glycero-3-phosphoglycerol (n-C14:0) + H+ + Tetradecanoate (n-C14:0)  (periplasm)

79. Phosphatidylglycerol phosphate phosphatase (periplasm, n-C14:1) (PGPP141pp)
   H2O + Phosphatidylglycerophosphate (ditetradec-7-enoyl, n-C14:1) -> Phosphatidylglycerol (ditetradec-7-enoyl, n-C14:1) + Phosphate  (periplasm)
   Genes: WP_007545895.1

80. Phospholipase A1 (phosphatidylglycerol, n-C14:1) (periplasm) (PLIPA1G141pp)
   H2O + Phosphatidylglycerol (ditetradec-7-enoyl, n-C14:1) -> 2-Acyl-sn-glycero-3-phosphoglycerol (n-C14:1) + H+ + Tetradecenoate (n-C14:1)  (periplasm)

81. Phosphatidylglycerol phosphate phosphatase (periplasm, n-C16:0) (PGPP160pp), EC 3.1.3.27
   H2O + Phosphatidylglycerophosphate (dihexadecanoyl, n-C16:0) -> Phosphatidylglycerol (dihexadecanoyl, n-C16:0) + Phosphate  (periplasm)
   Genes: WP_007545895.1

82. Phospholipase A1 (phosphatidylglycerol, n-C16:0) (periplasm) (PLIPA1G160pp)
   H2O + Phosphatidylglycerol (dihexadecanoyl, n-C16:0) -> 2-Acyl-sn-glycero-3-phosphoglycerol (n-C16:0) + H+ + Hexadecanoate (n-C16:0)  (periplasm)

83. Phosphatidylglycerol phosphate phosphatase (periplasm, n-C16:1) (PGPP161pp), EC 3.1.3.27
   H2O + Phosphatidylglycerophosphate (dihexadec-9-enoyl, n-C16:1) -> Phosphatidylglycerol (dihexadec-9-enoyl, n-C16:1) + Phosphate  (periplasm)
   Genes: WP_007545895.1

84. Cardiolipin synthase (periplasmic, n-C16:1) (CLPNS161pp)
   2 Phosphatidylglycerol (dihexadec-9-enoyl, n-C16:1) <-> Cardiolipin (tetrahexadec-9-enoyl, n-C16:1) + Glycerol  (periplasm)

85. Cardiolipin hydrolase (periplasm, n-C16:1) (CLPNH161pp)
   Cardiolipin (tetrahexadec-9-enoyl, n-C16:1) + H2O -> H+ + 1,2-dihexadec-9-enoyl-sn-glycerol 3-phosphate + Phosphatidylglycerol (dihexadec-9-enoyl, n-C16:1)  (periplasm)

86. Phospholipase A1 (phosphatidate, n-C16:1) (periplasm) (PLIPA1A161pp)
   H2O + 1,2-dihexadec-9-enoyl-sn-glycerol 3-phosphate -> 2-hexadec-9-enoyl-sn-glycerol 3-phosphate + Hexadecenoate (n-C16:1)  (periplasm)

87. Phospholipase A1 (phosphatidylglycerol, n-C16:1) (periplasm) (PLIPA1G161pp)
   H2O + Phosphatidylglycerol (dihexadec-9-enoyl, n-C16:1) -> 2-Acyl-sn-glycero-3-phosphoglycerol (n-C16:1) + H+ + Hexadecenoate (n-C16:1)  (periplasm)

88. Phosphatidylglycerol phosphate phosphatase (periplasm, n-C18:0) (PGPP180pp), EC 3.1.3.27
   H2O + Phosphatidylglycerophosphate (dioctadecanoyl, n-C18:0) -> Phosphatidylglycerol (dioctadecanoyl, n-C18:0) + Phosphate  (periplasm)
   Genes: WP_007545895.1

89. Phospholipase A1 (phosphatidylglycerol, n-C18:0) (periplasm) (PLIPA1G180pp)
   H2O + Phosphatidylglycerol (dioctadecanoyl, n-C18:0) -> 2-Acyl-sn-glycero-3-phosphoglycerol (n-C18:0) + H+ + Octadecanoate (n-C18:0)  (periplasm)

90. Phosphatidylglycerol phosphate phosphatase (periplasm, n-C18:1) (PGPP181pp), EC 3.1.3.27
   H2O + Phosphatidylglycerophosphate (dioctadec-11-enoyl, n-C18:1) -> Phosphatidylglycerol (dioctadec-11-enoyl, n-C18:1) + Phosphate  (periplasm)
   Genes: WP_007545895.1

91. Phospholipase A1 (phosphatidylglycerol, n-C18:1) (periplasm) (PLIPA1G181pp)
   H2O + Phosphatidylglycerol (dioctadec-11-enoyl, n-C18:1) -> 2-Acyl-sn-glycero-3-phosphoglycerol (n-C18:1) + H+ + Octadecenoate (n-C18:1)  (periplasm)

92. Phospholipase A1 (phosphatidylethanolamine, n-C12:0) (periplasm) (PLIPA1E120pp)
   H2O + Phosphatidylethanolamine (didodecanoyl, n-C12:0) -> 2-Acyl-sn-glycero-3-phosphoethanolamine (n-C12:0) + Dodecanoate (n-C12:0) + H+  (periplasm)

93. Phospholipase A1 (phosphatidylethanolamine, n-C14:0) (periplasm) (PLIPA1E140pp)
   H2O + Phosphatidylethanolamine (ditetradecanoyl, n-C14:0) -> 2-Acyl-sn-glycero-3-phosphoethanolamine (n-C14:0) + H+ + Tetradecanoate (n-C14:0)  (periplasm)

94. Phospholipase A1 (phosphatidylethanolamine, n-C14:1) (periplasm) (PLIPA1E141pp)
   H2O + Phosphatidylethanolamine (ditetradec-7-enoyl, n-C14:1) -> 2-Acyl-sn-glycero-3-phosphoethanolamine (n-C14:1) + H+ + Tetradecenoate (n-C14:1)  (periplasm)

95. Phospholipase A1 (phosphatidylethanolamine, n-C16:0) (periplasm) (PLIPA1E160pp), EC 3.1.1.32
   H2O + Phosphatidylethanolamine (dihexadecanoyl, n-C16:0) -> 2-Acyl-sn-glycero-3-phosphoethanolamine (n-C16:0) + H+ + Hexadecanoate (n-C16:0)  (periplasm)

96. Phospholipase A1 (phosphatidylethanolamine, n-C16:1) (periplasm) (PLIPA1E161pp)
   H2O + Phosphatidylethanolamine (dihexadec-9enoyl, n-C16:1) -> 2-Acyl-sn-glycero-3-phosphoethanolamine (n-C16:1) + H+ + Hexadecenoate (n-C16:1)  (periplasm)

97. Phospholipase A1 (phosphatidylethanolamine, n-C18:0) (periplasm) (PLIPA1E180pp), EC 3.1.1.32
   H2O + Phosphatidylethanolamine (dioctadecanoyl, n-C18:0) -> 2-Acyl-sn-glycero-3-phosphoethanolamine (n-C18:0) + H+ + Octadecanoate (n-C18:0)  (periplasm)

98. Phospholipase A1 (phosphatidylethanolamine, n-C18:1) (periplasm) (PLIPA1E181pp)
   H2O + Phosphatidylethanolamine (dioctadec-11-enoyl, n-C18:1) -> 2-Acyl-sn-glycero-3-phosphoethanolamine (n-C18:1) + H+ + Octadecenoate (n-C18:1)  (periplasm)

99. Phospholipase A2 (phosphatidate, n-C16:0) (periplasm) (PLIPA2A160pp), EC 3.1.1.4
   H2O + 1,2-dihexadecanoyl-sn-glycerol 3-phosphate -> 1-hexadecanoyl-sn-glycerol 3-phosphate + H+ + Hexadecanoate (n-C16:0)  (periplasm)

100. Lysophospholipase L1 (2-acylglycerophosphotidate, n-C16:0) (periplasm) (LPLIPAL1A160pp), EC 3.1.1.5
   1-hexadecanoyl-sn-glycerol 3-phosphate + H2O -> Glycerol 3-phosphate + H+ + Hexadecanoate (n-C16:0)  (periplasm)

101. Phospholipase A2 (phosphatidate, n-C18:0) (periplasm) (PLIPA2A180pp), EC 3.1.1.4
   H2O + 1,2-dioctadecanoyl-sn-glycerol 3-phosphate -> 1-octadecanoyl-sn-glycerol 3-phosphate + H+ + Octadecanoate (n-C18:0)  (periplasm)

102. Lysophospholipase L1 (2-acylglycerophosphotidate, n-C18:0) (periplasm) (LPLIPAL1A180pp), EC 3.1.1.5
   1-octadecanoyl-sn-glycerol 3-phosphate + H2O -> Glycerol 3-phosphate + H+ + Octadecanoate (n-C18:0)  (periplasm)